Nucleotide excision repair - Vibrio gigantis
KEGG pathway vgi03420
Organism: Vibrio gigantis (Prokaryotes > Bacteria > other Gammaproteobacteria > Vibrio)
Projected from a reference pathway through KEGG orthologs, so not all of it need apply to this organism.
Only part of this genome's gene assignments is listed here.
Class: Genetic Information Processing > Replication and repair

Genes
* ligA (MID13_11500): NAD-dependent DNA ligase LigA [K01972; EC 6.5.1.2]
* polA (MID13_00480): DNA polymerase I [K02335; EC 2.7.7.7]
* uvrD (MID13_15235): DNA helicase II [K03657; EC 5.6.2.4]
* uvrA (MID13_01690): excinuclease ABC subunit A [K03701]
* uvrB (MID13_10695): excinuclease ABC subunit B [K03702]
* uvrC (MID13_09715): excinuclease ABC subunit C [K03703]
* mfd (MID13_05145): transcription-repair coupling factor [K03723; EC 5.6.2.4]
